Thiamine diphosphate biosynthesis in Pseudomonas bharatica CSV86

Class: Cofactor biosynthesis. Proteins placed by automatic annotation (unreviewed entries).

Sub-pathway: thiamine phosphate from 4-amino-2-methyl-5-diphosphomethylpyrimidine and 4-methyl-5-(2-phosphoethyl)-thiazole
Step 1 of 1: thiamine phosphate synthase (EC 2.5.1.3). Genes: thiE (CSV86_030640, L1M7B2)
  2-[(2R,5Z)-2-carboxy-4-methylthiazol-5(2H)-ylidene]ethyl phosphate + 4-amino-2-methyl-5-(diphosphooxymethyl)pyrimidine + 2 H(+) = thiamine phosphate + CO2 + diphosphate [RHEA:47844]
  2-(2-carboxy-4-methylthiazol-5-yl)ethyl phosphate + 4-amino-2-methyl-5-(diphosphooxymethyl)pyrimidine + 2 H(+) = thiamine phosphate + CO2 + diphosphate [RHEA:47848]
  4-methyl-5-(2-phosphooxyethyl)-thiazole + 4-amino-2-methyl-5-(diphosphooxymethyl)pyrimidine + H(+) = thiamine phosphate + diphosphate [RHEA:22328]

Not placed at a step:
Member: tRNA uracil 4-sulfurtransferase (EC 2.8.1.4). Genes: thiI (CSV86_023915, L1M5N2)
  [ThiI sulfur-carrier protein]-S-sulfanyl-L-cysteine + a uridine in tRNA + 2 reduced [2Fe-2S]-[ferredoxin] + ATP + H(+) = [ThiI sulfur-carrier protein]-L-cysteine + a 4-thiouridine in tRNA + 2 oxidized [2Fe-2S]-[ferredoxin] + AMP + diphosphate [RHEA:24176]
  [ThiS sulfur-carrier protein]-C-terminal Gly-Gly-AMP + S-sulfanyl-L-cysteinyl-[cysteine desulfurase] + AH2 = [ThiS sulfur-carrier protein]-C-terminal-Gly-aminoethanethioate + L-cysteinyl-[cysteine desulfurase] + A + AMP + 2 H(+) [RHEA:43340]
Member: phosphomethylpyrimidine synthase (EC 4.1.99.17). Genes: thiC (CSV86_023295, L1M0F4)
  5-amino-1-(5-phospho-beta-D-ribosyl)imidazole + S-adenosyl-L-methionine = 4-amino-2-methyl-5-(phosphooxymethyl)pyrimidine + CO + 5'-deoxyadenosine + formate + L-methionine + 3 H(+) [RHEA:24840]
Member: thiazole synthase (EC 2.8.1.10). Genes: thiG (CSV86_027525, L1M4G3)
  [ThiS sulfur-carrier protein]-C-terminal-Gly-aminoethanethioate + 2-iminoacetate + 1-deoxy-D-xylulose 5-phosphate = [ThiS sulfur-carrier protein]-C-terminal Gly-Gly + 2-[(2R,5Z)-2-carboxy-4-methylthiazol-5(2H)-ylidene]ethyl phosphate + 2 H2O + H(+) [RHEA:26297]
Other members. Genes: thiO (CSV86_029845, L1LWJ6), CSV86_030635 (L1M6J8)
